Organism: Rhodopila globiformis. Proteins placed by automatic annotation (unreviewed entries).

Sub-pathway: 2-hydroxy-3-oxobutyl phosphate from D-ribulose 5-phosphate
Step 1 of 1: 3,4-dihydroxy-2-butanone-4-phosphate synthase (EC 4.1.99.12). Genes: ribB (CCS01_26860, A0A2S6MYV3)
  D-ribulose 5-phosphate = (2S)-2-hydroxy-3-oxobutyl phosphate + formate + H(+) [RHEA:18457]

Sub-pathway: 5-amino-6-(D-ribitylamino)uracil from GTP
Step 1 of 4: GTP cyclohydrolase II (EC 3.5.4.25). Genes: ribA (CCS01_18235, A0A2S6N8R4)
  GTP + 4 H2O = 2,5-diamino-6-hydroxy-4-(5-phosphoribosylamino)-pyrimidine + formate + 2 phosphate + 3 H(+) [RHEA:23704]
Step 2 of 4: diaminohydroxyphosphoribosylaminopyrimidine deaminase (EC 3.5.4.26); 5-amino-6-(5-phosphoribosylamino)uracil reductase (EC 1.1.1.193). Genes: CCS01_26850 (A0A2S6MZ10)
  2,5-diamino-6-hydroxy-4-(5-phosphoribosylamino)-pyrimidine + H2O + H(+) = 5-amino-6-(5-phospho-D-ribosylamino)uracil + NH4(+) [RHEA:21868]
  5-amino-6-(5-phospho-D-ribitylamino)uracil + NADP(+) = 5-amino-6-(5-phospho-D-ribosylamino)uracil + NADPH + H(+) [RHEA:17845]

Sub-pathway: riboflavin from 2-hydroxy-3-oxobutyl phosphate and 5-amino-6-(D-ribitylamino)uracil
Step 1 of 2: 6,7-dimethyl-8-ribityllumazine synthase (EC 2.5.1.78). Genes: ribH (CCS01_26865, A0A2S6MYW3)
  (2S)-2-hydroxy-3-oxobutyl phosphate + 5-amino-6-(D-ribitylamino)uracil = 6,7-dimethyl-8-(1-D-ribityl)lumazine + phosphate + 2 H2O + H(+) [RHEA:26152]

Pathway: riboflavin biosynthesis (cofactor biosynthesis) in Rhodopila globiformis.
